Organism: Medicago truncatula
Source: PlantRegMap
Method: promoter motif matches that lie in conserved elements or pass the FunTFBS conservation filter

Targets with a functional binding site (FunTFBS) (102):
Medtr0027s0010, Medtr1g012015, Medtr1g016740, Medtr1g024830, Medtr1g029580, Medtr1g035940, Medtr1g036590, Medtr1g051365, Medtr1g052715, Medtr1g053070, Medtr1g084230, Medtr1g093130, Medtr1g094670, Medtr1g102350, Medtr1g103500, Medtr1g106920, Medtr1g111150, Medtr1g116020, Medtr2g010540, Medtr2g014830, Medtr2g018900, Medtr2g026970, Medtr2g054860, Medtr2g063777, Medtr2g078080,
Medtr2g083940, Medtr2g087390, Medtr2g089665, Medtr2g090190, Medtr2g103380, Medtr3g007470, Medtr3g041730, Medtr3g062600, Medtr3g062930, Medtr3g077350, Medtr3g077710, Medtr3g088190, Medtr3g091380, Medtr3g097120, Medtr3g103500, Medtr3g111095, Medtr3g111105, Medtr4g017240, Medtr4g025890, Medtr4g057720, Medtr4g061670, Medtr4g066100, Medtr4g086260, Medtr4g086855, Medtr4g087935,
Medtr4g088570, Medtr4g097490, Medtr4g105070, Medtr4g106730, Medtr4g113670, Medtr4g123490, Medtr5g006960, Medtr5g037970, Medtr5g038900, Medtr5g055200, Medtr5g067060, Medtr5g068680, Medtr5g076080, Medtr5g076090, Medtr5g076750, Medtr5g076860, Medtr5g081120, Medtr5g084690, Medtr5g095910, Medtr5g096480, Medtr6g009770, Medtr6g010820, Medtr6g015980, Medtr6g025770, Medtr6g043510,
Medtr7g006800, Medtr7g024890, Medtr7g072250, Medtr7g073240, Medtr7g073640, Medtr7g086290, Medtr7g088200, Medtr7g091380, Medtr7g092840, Medtr7g095120, Medtr7g098550, Medtr7g109350, Medtr7g114960, Medtr7g405900, Medtr8g009700, Medtr8g009750, Medtr8g014460, Medtr8g069985, Medtr8g069990, Medtr8g077570, Medtr8g095020, Medtr8g102380, Medtr8g104420, Medtr8g104430, Medtr8g461210,
Medtr8g463380, Medtr8g468810

Targets with a motif in a conserved element (622):
Medtr0002s0750, Medtr0007s0220, Medtr0009s0230, Medtr0024s0300, Medtr0035s0050, Medtr0052s0060, Medtr0052s0070, Medtr0052s0080, Medtr0052s0100, Medtr0052s0120, Medtr0055s0090, Medtr0055s0120, Medtr0079s0070, Medtr0082s0090, Medtr0082s0100, Medtr0094s0130, Medtr0097s0070, Medtr0122s0020, Medtr0148s0050, Medtr0150s0010, Medtr0152s0120, Medtr0160s0040, Medtr0212s0020, Medtr0212s0040, Medtr0224s0030,
Medtr0227s0030, Medtr0229s0040, Medtr0258s0040, Medtr0259s0060, Medtr0339s0030, Medtr0446s0050, Medtr0466s0020, Medtr0515s0020, Medtr1g007810, Medtr1g008765, Medtr1g009170, Medtr1g009570, Medtr1g009740, Medtr1g011710, Medtr1g015120, Medtr1g017080, Medtr1g021855, Medtr1g022045, Medtr1g023160, Medtr1g023975, Medtr1g024025, Medtr1g025360, Medtr1g028120, Medtr1g028610, Medtr1g029150,
Medtr1g030380, Medtr1g030480, Medtr1g031080, Medtr1g032050, Medtr1g032400, Medtr1g033090, Medtr1g033100, Medtr1g033350, Medtr1g033540, Medtr1g034210, Medtr1g036280, Medtr1g039010, Medtr1g040105, Medtr1g042810, Medtr1g043240, Medtr1g044520, Medtr1g045050, Medtr1g046350, Medtr1g048170, Medtr1g050462, Medtr1g052470, Medtr1g053315, Medtr1g053320, Medtr1g053715, Medtr1g054285,
Medtr1g054835, Medtr1g059280, Medtr1g059810, Medtr1g060240, Medtr1g061870, Medtr1g063230, Medtr1g063240, Medtr1g064090, Medtr1g064500, Medtr1g070410, Medtr1g070940, Medtr1g071360, Medtr1g072530, Medtr1g072660, Medtr1g074190, Medtr1g076550, Medtr1g080350, Medtr1g080380, Medtr1g081180, Medtr1g081330, Medtr1g082430, Medtr1g083995, Medtr1g085350, Medtr1g087020, Medtr1g088420,
Medtr1g088910, Medtr1g088965, Medtr1g089865, Medtr1g090817, Medtr1g092570, Medtr1g093720, Medtr1g093800, Medtr1g094095, Medtr1g094780, Medtr1g096140, Medtr1g098140, Medtr1g098920, Medtr1g098925, Medtr1g099545, Medtr1g100683, Medtr1g102360, Medtr1g102520, Medtr1g103070, Medtr1g103410, Medtr1g103570, Medtr1g103740, Medtr1g106430, Medtr1g107185, Medtr1g107425, Medtr1g110590,
Medtr1g112160, Medtr1g114270, Medtr1g114380, Medtr1g114640, Medtr1g115890, Medtr1g492710, Medtr2g009430, Medtr2g009450, Medtr2g011490, Medtr2g014020, Medtr2g014430, Medtr2g016560, Medtr2g017440, Medtr2g019530, Medtr2g019990, Medtr2g020090, Medtr2g020370, Medtr2g021790, Medtr2g021810, Medtr2g023440, Medtr2g023990, Medtr2g026080, Medtr2g026510, Medtr2g026590, Medtr2g026650,
Medtr2g028940, Medtr2g030430, Medtr2g031770, Medtr2g032050, Medtr2g032900, Medtr2g032910, Medtr2g033370, Medtr2g034720, Medtr2g035850, Medtr2g037820, Medtr2g043530, Medtr2g044570, Medtr2g044600, Medtr2g048375, Medtr2g054380, Medtr2g059350, Medtr2g062280, Medtr2g062670, Medtr2g062770, Medtr2g066840, Medtr2g072400, Medtr2g078500, Medtr2g080020, Medtr2g080030, Medtr2g082550,
Medtr2g083300, Medtr2g083870, Medtr2g085045, Medtr2g086680, Medtr2g087190, Medtr2g089620, Medtr2g090720, Medtr2g093650, Medtr2g093740, Medtr2g094890, Medtr2g096040, Medtr2g096890, Medtr2g097730, Medtr2g097740, Medtr2g099090, Medtr2g099490, Medtr2g101983, Medtr2g102970, Medtr2g103480, Medtr2g105090, Medtr2g105390, Medtr2g105570, Medtr2g435470, Medtr2g436610, Medtr2g437460,
Medtr2g461190, Medtr3g005410, Medtr3g006640, Medtr3g011650, Medtr3g013680, Medtr3g018740, Medtr3g020520, Medtr3g020880, Medtr3g022830, Medtr3g022920, Medtr3g029590, Medtr3g032750, Medtr3g035130, Medtr3g035720, Medtr3g041700, Medtr3g050835, Medtr3g051240, Medtr3g052430, Medtr3g053780, Medtr3g057920, Medtr3g057930, Medtr3g058580, Medtr3g061360, Medtr3g061800, Medtr3g061870,
Medtr3g062470, Medtr3g062540, Medtr3g063040, Medtr3g065100, Medtr3g065440, Medtr3g067685, Medtr3g067775, Medtr3g069730, Medtr3g070210, Medtr3g070400, Medtr3g071740, Medtr3g073860, Medtr3g074970, Medtr3g077730, Medtr3g079620, Medtr3g080240, Medtr3g080550, Medtr3g084090, Medtr3g085000, Medtr3g085120, Medtr3g085380, Medtr3g085670, Medtr3g086310, Medtr3g088510, Medtr3g088625,
Medtr3g088675, Medtr3g088775, Medtr3g089075, Medtr3g089105, Medtr3g090170, Medtr3g090600, Medtr3g092780, Medtr3g093040, Medtr3g093700, Medtr3g093710, Medtr3g093860, Medtr3g094710, Medtr3g094770, Medtr3g098860, Medtr3g100990, Medtr3g102770, Medtr3g102940, Medtr3g102980, Medtr3g103210, Medtr3g103370, Medtr3g104980, Medtr3g106710, Medtr3g108800, Medtr3g110050, Medtr3g110180,
Medtr3g110390, Medtr3g111300, Medtr3g111800, Medtr3g112300, Medtr3g113720, Medtr3g113810, Medtr3g114200, Medtr3g114460, Medtr3g116590, Medtr3g117490, Medtr3g117610, Medtr3g118160, Medtr3g448620, Medtr3g449790, Medtr3g450760, Medtr3g451270, Medtr3g463400, Medtr3g464640, Medtr3g465350, Medtr3g466420, Medtr4g005750, Medtr4g005880, Medtr4g006250, Medtr4g007540, Medtr4g008330,
Medtr4g014250, Medtr4g015110, Medtr4g019780, Medtr4g021610, Medtr4g023760, Medtr4g027050, Medtr4g028490, Medtr4g029210, Medtr4g035280, Medtr4g036610, Medtr4g036685, Medtr4g037045, Medtr4g038440, Medtr4g047905, Medtr4g051420, Medtr4g051745, Medtr4g053120, Medtr4g053720, Medtr4g057340, Medtr4g057705, Medtr4g057800, Medtr4g058930, Medtr4g059340, Medtr4g063905, Medtr4g064025,
Medtr4g068570, Medtr4g069410, Medtr4g070910, Medtr4g070930, Medtr4g073240, Medtr4g073420, Medtr4g073530, Medtr4g073830, Medtr4g074465, Medtr4g074710, Medtr4g075120, Medtr4g076140, Medtr4g078870, Medtr4g079270, Medtr4g081560, Medtr4g082980, Medtr4g082990, Medtr4g084160, Medtr4g084640, Medtr4g085590, Medtr4g085720, Medtr4g085970, Medtr4g086250, Medtr4g089105, Medtr4g091420,
Medtr4g092910, Medtr4g094452, Medtr4g094695, Medtr4g096780, Medtr4g096990, Medtr4g097480, Medtr4g101660, Medtr4g108590, Medtr4g109150, Medtr4g115090, Medtr4g115860, Medtr4g117990, Medtr4g122770, Medtr4g124070, Medtr4g127000, Medtr4g127040, Medtr4g127220, Medtr4g128020, Medtr4g128210, Medtr4g130220, Medtr4g130710, Medtr4g131720, Medtr4g133530, Medtr4g133952, Medtr5g005230,
Medtr5g007713, Medtr5g010420, Medtr5g011640, Medtr5g012080, Medtr5g012790, Medtr5g013470, Medtr5g013690, Medtr5g013800, Medtr5g015090, Medtr5g016180, Medtr5g018820, Medtr5g020160, Medtr5g020510, Medtr5g020580, Medtr5g023260, Medtr5g024095, Medtr5g027950, Medtr5g029670, Medtr5g030030, Medtr5g030480, Medtr5g030490, Medtr5g030750, Medtr5g032230, Medtr5g033920, Medtr5g036570,
Medtr5g038775, Medtr5g039560, Medtr5g042920, Medtr5g043850, Medtr5g045910, Medtr5g047910, Medtr5g049760, Medtr5g054780, Medtr5g064117, Medtr5g067730, Medtr5g072510, Medtr5g079500, Medtr5g079550, Medtr5g080940, Medtr5g081550, Medtr5g081880, Medtr5g084920, Medtr5g085990, Medtr5g087660, Medtr5g087890, Medtr5g088220, Medtr5g089820, Medtr5g090420, Medtr5g091530, Medtr5g091640,
Medtr5g093070, Medtr5g094360, Medtr5g095030, Medtr5g095670, Medtr5g097170, Medtr5g097410, Medtr5g097910, Medtr5g098720, Medtr6g004960, Medtr6g007637, Medtr6g013180, Medtr6g013185, Medtr6g014880, Medtr6g022020, Medtr6g022230, Medtr6g024415, Medtr6g026820, Medtr6g029260, Medtr6g035315, Medtr6g038020, Medtr6g038630, Medtr6g043180, Medtr6g060570, Medtr6g071360, Medtr6g079470,
Medtr6g079520, Medtr6g081320, Medtr6g082420, Medtr6g084990, Medtr6g086915, Medtr6g087710, Medtr6g091635, Medtr6g092220, Medtr6g463330, Medtr6g464330, Medtr6g466060, Medtr6g486230, Medtr7g005780, Medtr7g006560, Medtr7g006690, Medtr7g006790, Medtr7g014200, Medtr7g015100, Medtr7g016690, Medtr7g016700, Medtr7g016780, Medtr7g016800, Medtr7g017510, Medtr7g017520, Medtr7g017630,
Medtr7g017790, Medtr7g017900, Medtr7g022420, Medtr7g027663, Medtr7g028590, Medtr7g029350, Medtr7g029590, Medtr7g044770, Medtr7g047630, Medtr7g052370, Medtr7g053160, Medtr7g055700, Medtr7g055857, Medtr7g062380, Medtr7g063040, Medtr7g063690, Medtr7g064080, Medtr7g066750, Medtr7g066780, Medtr7g068290, Medtr7g069080, Medtr7g072585, Medtr7g076250, Medtr7g076350, Medtr7g076620,
Medtr7g078175, Medtr7g078330, Medtr7g080570, Medtr7g080890, Medtr7g081655, Medtr7g083640, Medtr7g084490, Medtr7g084805, Medtr7g085540, Medtr7g086230, Medtr7g088130, Medtr7g089780, Medtr7g091370, Medtr7g091450, Medtr7g091470, Medtr7g092190, Medtr7g093630, Medtr7g094650, Medtr7g095410, Medtr7g096330, Medtr7g096890, Medtr7g099220, Medtr7g099480, Medtr7g100953, Medtr7g100957,
Medtr7g100990, Medtr7g101080, Medtr7g101385, Medtr7g102070, Medtr7g104320, Medtr7g104640, Medtr7g106770, Medtr7g108250, Medtr7g108875, Medtr7g108910, Medtr7g109600, Medtr7g110310, Medtr7g110720, Medtr7g110730, Medtr7g111850, Medtr7g113070, Medtr7g114500, Medtr7g114520, Medtr7g114530, Medtr7g114630, Medtr7g114640, Medtr7g116880, Medtr7g116890, Medtr7g117730, Medtr7g451810,
Medtr8g005980, Medtr8g013670, Medtr8g015450, Medtr8g015690, Medtr8g016150, Medtr8g016330, Medtr8g024770, Medtr8g026730, Medtr8g027790, Medtr8g028480, Medtr8g028835, Medtr8g032640, Medtr8g036105, Medtr8g036640, Medtr8g037150, Medtr8g037335, Medtr8g038480, Medtr8g039260, Medtr8g039420, Medtr8g040690, Medtr8g058280, Medtr8g062140, Medtr8g064960, Medtr8g068855, Medtr8g069400,
Medtr8g069945, Medtr8g071090, Medtr8g071130, Medtr8g072340, Medtr8g073100, Medtr8g074580, Medtr8g075960, Medtr8g077150, Medtr8g079890, Medtr8g079900, Medtr8g080160, Medtr8g080840, Medtr8g083090, Medtr8g085220, Medtr8g085750, Medtr8g086350, Medtr8g086635, Medtr8g087980, Medtr8g090010, Medtr8g090095, Medtr8g090330, Medtr8g092590, Medtr8g092675, Medtr8g092870, Medtr8g092890,
Medtr8g092970, Medtr8g094750, Medtr8g095450, Medtr8g096140, Medtr8g096340, Medtr8g099365, Medtr8g099510, Medtr8g099600, Medtr8g100125, Medtr8g102160, Medtr8g103890, Medtr8g104490, Medtr8g105200, Medtr8g107070, Medtr8g446720, Medtr8g463610, Medtr8g464900, Medtr8g465520, Medtr8g466020, Medtr8g467480, Medtr8g468780, Medtr8g470550

Regulon: Medtr4g065017 targets
